Organism: Mus musculus
Source: Rat Genome Database disease ontology annotations
Evidence codes: ISO sequence orthology

Genes annotated directly (3):
- Eln (elastin): ISO from CTD; ISO from ClinVar PMID:10942104
- Fbln5 (fibulin 5): ISO from CTD; ISO from ClinVar PMID:16374472
- Aldh18a1 (aldehyde dehydrogenase 18 family, member A1): ISO from CTD

Disease: autosomal dominant cutis laxa
A cutis laxa characterized by autosomal dominant inheritance of skin that is loose, hanging, wrinkled and lacking in elasticity.
Identifier: DOID:0070142
Synonyms: ADCL; dominant cutis laxa
Parent terms: is a autosomal dominant disease; is a cutis laxa
Child terms with annotated genes: autosomal dominant cutis laxa 1 (1); autosomal dominant cutis laxa 3 (1); autosomal dominant cutis laxa 2 (1)
